MapMan bin: Protein biosynthesis > ribosome biogenesis > large ribosomal subunit (LSU) > LSU processome > pre-60S ribosomal subunit nuclear export > NOC export complexes > component NOC2
Species: Oryza alta
Database: MapMan bin assignment (PLAZA 5.0)
Identifier: 17.1.2.2.2.1.2
Parent bin: Protein biosynthesis > ribosome biogenesis > large ribosomal subunit (LSU) > LSU processome > pre-60S ribosomal subunit nuclear export > NOC export complexes

Genes assigned to this bin (4):
GWHGAZTO009200, GWHGAZTO013829, GWHGAZTO061523, GWHGAZTO065743
